(R)-pantothenate biosynthesis in Virgibacillus indicus

Class: Cofactor biosynthesis. Proteins placed by automatic annotation (unreviewed entries).

Sub-pathway: (R)-pantoate from 3-methyl-2-oxobutanoate
Step 1 of 2: 3-methyl-2-oxobutanoate hydroxymethyltransferase (EC 2.1.2.11). Genes: panB (CIL03_03045, A0A265NDQ5)
  (6R)-5,10-methylene-5,6,7,8-tetrahydrofolate + 3-methyl-2-oxobutanoate + H2O = 2-dehydropantoate + (6S)-5,6,7,8-tetrahydrofolate [RHEA:11824]
Step 2 of 2: 2-dehydropantoate 2-reductase (EC 1.1.1.169). Genes: CIL03_13065 (A0A265N7Q8), CIL03_04530 (A0A265NF27)
  (R)-pantoate + NADP(+) = 2-dehydropantoate + NADPH + H(+) [RHEA:16233]

Sub-pathway: beta-alanine from L-aspartate
Step 1 of 1: aspartate 1-decarboxylase (EC 4.1.1.11). Genes: panD (CIL03_03055, A0A265NEB5)
  L-aspartate + H(+) = beta-alanine + CO2 [RHEA:19497]

Sub-pathway: (R)-pantothenate from (R)-pantoate and beta-alanine
Step 1 of 1: pantoate--beta-alanine ligase (AMP-forming) (EC 6.3.2.1). Genes: panC (CIL03_03050, A0A265NF98)
  (R)-pantoate + beta-alanine + ATP = (R)-pantothenate + AMP + diphosphate + H(+) [RHEA:10912]
